Coenzyme F0 biosynthesis in Anabaenopsis elenkinii CCIBt3563

Class: Cofactor biosynthesis. Proteins placed by automatic annotation (unreviewed entries).

Member: 5-amino-6-(D-ribitylamino)uracil--L-tyrosine 4-hydroxyphenyl transferase (EC 2.5.1.147). Genes: cofH (IM676_09145, A0A7S6U3P5)
  5-amino-6-(D-ribitylamino)uracil + L-tyrosine + S-adenosyl-L-methionine = 5-amino-5-(4-hydroxybenzyl)-6-(D-ribitylimino)-5,6-dihydrouracil + 2-iminoacetate + 5'-deoxyadenosine + L-methionine + H(+) [RHEA:55200]
Member: 7,8-didemethyl-8-hydroxy-5-deazariboflavin synthase (EC 4.3.1.32). Genes: cofG (IM676_09285, A0A7S6RGF2)
  5-amino-5-(4-hydroxybenzyl)-6-(D-ribitylimino)-5,6-dihydrouracil + S-adenosyl-L-methionine = 7,8-didemethyl-8-hydroxy-5-deazariboflavin + 5'-deoxyadenosine + L-methionine + NH4(+) + H(+) [RHEA:55204]
